# Pyrimidine metabolism - Oxynema acuminatum
KEGG pathway oac00240
Organism: Oxynema acuminatum (Prokaryotes > Bacteria > Cyanobacteriota > Oxynema)
Derived from the reference map by orthology, which does not show that the pathway is active here.
Class: Metabolism > Nucleotide metabolism

## Pyrimidine ribonucleotide biosynthesis, UMP => UDP/UTP,CDP/CTP (module M00052, complete in this genome)
1. UMP <=> UDP. ATP + UMP <=> ADP + UDP (R00158, EC 2.7.4.22). Catalysed by uridylate kinase: Oscil6304_4340.
2. UDP <=> UTP. ATP + UDP <=> ADP + UTP (R00156, EC 2.7.4.6). Catalysed by nucleoside-diphosphate kinase: Oscil6304_1966.
3. UTP => CTP. ATP + UTP + Ammonia <=> ADP + Orthophosphate + CTP (R00571, EC 6.3.4.2). Catalysed by CTP synthase: Oscil6304_3830. Alternatively: ATP + UTP + L-Glutamine + H2O <=> ADP + Orthophosphate + CTP + L-Glutamate (R00573, EC 6.3.4.2). Catalysed by CTP synthase: Oscil6304_3830.
4. CTP <=> CDP. ATP + CDP <=> ADP + CTP (R00570, EC 2.7.4.6). Catalysed by nucleoside-diphosphate kinase: Oscil6304_1966.

## De novo pyrimidine biosynthesis, glutamine (+ PRPP) => UMP (module M00051, partly present)
1. L-Glutamine => Carbamoyl phosphate. 2 ATP + L-Glutamine + HCO3- + H2O <=> 2 ADP + Orthophosphate + L-Glutamate + Carbamoyl phosphate (R00575, EC 6.3.5.5). Catalysed by carbamoyl-phosphate synthase large subunit: Oscil6304_1211; carbamoyl-phosphate synthase small subunit: Oscil6304_0071.
2. Carbamoyl phosphate => N-Carbamoyl-L-aspartate. Carbamoyl phosphate + L-Aspartate <=> Orthophosphate + N-Carbamoyl-L-aspartate (R01397, EC 2.1.3.2). Catalysed by aspartate carbamoyltransferase catalytic subunit: Oscil6304_3734.
3. N-Carbamoyl-L-aspartate <=> (S)-Dihydroorotate. (S)-Dihydroorotate + H2O <=> N-Carbamoyl-L-aspartate (R01993, EC 3.5.2.3). Catalysed by dihydroorotase: Oscil6304_1601, Oscil6304_2424.
4. (S)-Dihydroorotate <=> Orotate. (S)-Dihydroorotate + Fumarate <=> Orotate + Succinate (R01867, EC 1.3.98.1). Catalysed by dihydroorotate dehydrogenase (fumarate): Oscil6304_5924. Alternatively: (S)-Dihydroorotate + Quinone <=> Orotate + Hydroquinone (R01868, EC 1.3.5.2). Catalysed by dihydroorotate dehydrogenase: Oscil6304_4410.
5. Orotate + 5-Phospho-alpha-D-ribose 1-diphosphate <=> Orotidine 5'-phosphate. Orotidine 5'-phosphate + Diphosphate <=> Orotate + 5-Phospho-alpha-D-ribose 1-diphosphate (R01870, EC 2.4.2.10). Catalysed by orotate phosphoribosyltransferase: Oscil6304_2393; uridine monophosphate synthetase: Oscil6304_5328.
6. Orotidine 5'-phosphate => UMP. Orotidine 5'-phosphate <=> UMP + CO2 (R00965, EC 4.1.1.23). Catalysed by orotidine-5'-phosphate decarboxylase: Oscil6304_0650; uridine monophosphate synthetase: Oscil6304_5328.

## Pyrimidine deoxyribonucleotide biosynthesis, UDP => dTTP (module M00938, partly present)
1. UDP => dUDP. Reaction R02018. No gene is listed for this step.
2. dUDP <=> dUTP. ATP + dUDP <=> ADP + dUTP (R02331, EC 2.7.4.6). Catalysed by nucleoside-diphosphate kinase: Oscil6304_1966.
3. dUTP => dUMP. dUTP + H2O <=> dUMP + Diphosphate (R02100, EC 3.6.1.23). Catalysed by dUTP diphosphatase: Oscil6304_4778.
4. dUMP => dTMP. 5,10-Methylenetetrahydrofolate + dUMP + NADPH + H+ <=> Tetrahydrofolate + dTMP + NADP+ (R06613, EC 2.1.1.148). Catalysed by thymidylate synthase (FAD): Oscil6304_4779.
5. dTMP => dTDP. Reaction R02094. No gene is listed for this step.
6. dTDP <=> dTTP. ATP + dTDP <=> ADP + dTTP (R02093, EC 2.7.4.6). Catalysed by nucleoside-diphosphate kinase: Oscil6304_1966.

## Further reactions
- 3-Oxopropanoate => 3-Hydroxypropanoate. 3-Hydroxypropanoate + NADP+ <=> 3-Oxopropanoate + NADPH + H+ (R09289, EC 1.1.1.-). Catalysed by 3-hydroxy acid dehydrogenase / malonic semialdehyde reductase: Oscil6304_4503.
- Uracil => UMP. UMP + Diphosphate <=> Uracil + 5-Phospho-alpha-D-ribose 1-diphosphate (R00966, EC 2.4.2.9). Catalysed by uracil phosphoribosyltransferase: Oscil6304_3607; pyrimidine operon attenuation protein / uracil phosphoribosyltransferase: Oscil6304_4425.
- UMP => Uridine. UMP + H2O <=> Uridine + Orthophosphate (R00963, EC 3.1.3.5). Catalysed by 5'/3'-nucleotidase: Oscil6304_1479, Oscil6304_2217.
- dUMP => Deoxyuridine. dUMP + H2O <=> Deoxyuridine + Orthophosphate (R02102, EC 3.1.3.5). Catalysed by 5'/3'-nucleotidase: Oscil6304_1479, Oscil6304_2217.
- dTMP => Thymidine. dTMP + H2O <=> Thymidine + Orthophosphate (R01569, EC 3.1.3.5). Catalysed by 5'/3'-nucleotidase: Oscil6304_1479, Oscil6304_2217.
- dTTP => dTMP. dTTP + H2O <=> dTMP + Diphosphate (R11323, EC 3.6.1.-). Catalysed by nucleoside triphosphate pyrophosphatase: Oscil6304_2622.
- UTP => UMP. UTP + H2O <=> UMP + Diphosphate (R00662, EC 3.6.1.-). Catalysed by nucleoside triphosphate pyrophosphatase: Oscil6304_2622.
- UTP => dUTP. dUTP + Thioredoxin disulfide + H2O <=> UTP + Thioredoxin (R02023, EC 1.17.4.2). Catalysed by ribonucleotide reductase, class II: Oscil6304_0998.
- CTP => CMP. CTP + H2O <=> CMP + Diphosphate (R00515, EC 3.6.1.-). Catalysed by nucleoside triphosphate pyrophosphatase: Oscil6304_2622.
- Cytosine => Uracil. Cytosine + H2O <=> Uracil + Ammonia (R00974, EC 3.5.4.1). Catalysed by cytosine/creatinine deaminase: Oscil6304_2961.
- CMP => Cytidine. CMP + H2O <=> Cytidine + Orthophosphate (R00511, EC 3.1.3.5). Catalysed by 5'/3'-nucleotidase: Oscil6304_1479, Oscil6304_2217.
- CMP <=> CDP. ATP + CMP <=> ADP + CDP (R00512, EC 2.7.4.25). Catalysed by pantoate ligase / CMP/dCMP kinase: Oscil6304_4169.
- dCDP <=> dCTP. ATP + dCDP <=> ADP + dCTP (R02326, EC 2.7.4.6). Catalysed by nucleoside-diphosphate kinase: Oscil6304_1966.
- dCMP => dUMP. dCMP + H2O <=> dUMP + Ammonia (R01663, EC 3.5.4.12). Catalysed by dCMP deaminase: Oscil6304_4776.
- dCMP => Deoxycytidine. dCMP + H2O <=> Deoxycytidine + Orthophosphate (R01664, EC 3.1.3.5). Catalysed by 5'/3'-nucleotidase: Oscil6304_1479, Oscil6304_2217.
- dCMP <=> dCDP. ATP + dCMP <=> ADP + dCDP (R01665, EC 2.7.4.25). Catalysed by pantoate ligase / CMP/dCMP kinase: Oscil6304_4169.
- 2'-Deoxy-5-hydroxymethylcytidine-5'-diphosphate => 2'-Deoxy-5-hydroxymethylcytidine-5'-triphosphate. 2'-Deoxy-5-hydroxymethylcytidine-5'-diphosphate + ATP <=> 2'-Deoxy-5-hydroxymethylcytidine-5'-triphosphate + ADP (R00139, EC 2.7.4.6). Catalysed by nucleoside-diphosphate kinase: Oscil6304_1966.
- CTP => dCTP. dCTP + Thioredoxin disulfide + H2O <=> CTP + Thioredoxin (R02022, EC 1.17.4.2). Catalysed by ribonucleotide reductase, class II: Oscil6304_0998.
- 5-Methylcytosine => Thymine. 5-Methylcytosine + H2O <=> Thymine + Ammonia (R01411, EC 3.5.4.1). Catalysed by cytosine/creatinine deaminase: Oscil6304_2961.
- 3'-UMP => Uridine. 3'-UMP + H2O <=> Uridine + Orthophosphate (R01877, EC 3.1.3.6). Catalysed by 5'/3'-nucleotidase: Oscil6304_1479, Oscil6304_2217.
- 3'-CMP => Cytidine. 3'-CMP + H2O <=> Cytidine + Orthophosphate (R02370, EC 3.1.3.6). Catalysed by 5'/3'-nucleotidase: Oscil6304_1479, Oscil6304_2217.

## Modules complete in this genome
- Pyrimidine ribonucleotide biosynthesis, UMP => UDP/UTP,CDP/CTP (M00052)
